Ubiquinone and other terpenoid-quinone biosynthesis - Mycolicibacter sinensis
KEGG pathway mjd00130
Organism: Mycolicibacter sinensis (Prokaryotes > Bacteria > Actinomycetota > Mycolicibacter)
The steps and any description are KEGG's general ones. This genome's genes are matched to them by orthology.
Class: Metabolism > Metabolism of cofactors and vitamins

Ubiquinone (UQ), also called coenzyme Q, and plastoquinone (PQ) are electron carriers in oxidative phosphorylation and photosynthesis, respectively. The quinoid nucleus of ubiquinone is derived from the shikimate pathway; 4-hydroxybenzoate is directly formed from chorismate in bacteria, while it can be formed from either chorismate or tyrosine in yeast. The following biosynthesis of terpenoid moiety involves reactions of prenylation, decarboxylation, and three hydroxylations alternating with three methylations. The order of these reactions are somewhat different between bacteria and yeast. Phylloquinone (vitamin K1), menaquinone (vitamin K2), and tocopherol (vitamin E) are fat-soluble vitamins. Phylloquinone is a compound present in all photosynthetic plants serving as a cofactor for photosystem I-mediated electron transport. Menaquinone is an obligatory component of the electron-transfer pathway in bacteria.

[Menaquinone biosynthesis, chorismate (+ polyprenyl-PP) => menaquinol (module M00116, partly present)]
1) Chorismate <=> Isochorismate (R01717, EC 5.4.4.2). Catalysed by isochorismate synthase: entC (JDM601_2930).
2) Isochorismate => 2-Succinyl-5-enolpyruvyl-6-hydroxy-3-cyclohexene-1-carboxylate. Isochorismate + 2-Oxoglutarate <=> 2-Succinyl-5-enolpyruvyl-6-hydroxy-3-cyclohexene-1-carboxylate + CO2 (R08165, EC 2.2.1.9). Catalysed by 2-succinyl-5-enolpyruvyl-6-hydroxy-3-cyclohexene-1-carboxylate synthase: menD (JDM601_0549).
3) 2-Succinyl-5-enolpyruvyl-6-hydroxy-3-cyclohexene-1-carboxylate => (1R,6R)-6-Hydroxy-2-succinylcyclohexa-2,4-diene-1-carboxylate. Reaction R08166. No gene is listed for this step.
4) (1R,6R)-6-Hydroxy-2-succinylcyclohexa-2,4-diene-1-carboxylate => 2-Succinylbenzoate. 2-Succinylbenzoate + H2O <=> (1R,6R)-6-Hydroxy-2-succinylcyclohexa-2,4-diene-1-carboxylate (R04031, EC 4.2.1.113). Catalysed by o-succinylbenzoate synthase: menC (JDM601_0545).
5) 2-Succinylbenzoate => 2-Succinylbenzoyl-CoA. ATP + 2-Succinylbenzoate + CoA <=> AMP + Diphosphate + 2-Succinylbenzoyl-CoA (R04030, EC 6.2.1.26). Catalysed by o-succinylbenzoate---CoA ligase: menE (JDM601_0535).
6) 2-Succinylbenzoyl-CoA <=> 1,4-Dihydroxy-2-naphthoyl-CoA. 2-Succinylbenzoyl-CoA <=> 1,4-Dihydroxy-2-naphthoyl-CoA + H2O (R07263, EC 4.1.3.36). Catalysed by naphthoate synthase: menB (JDM601_0541).
7) 1,4-Dihydroxy-2-naphthoyl-CoA => 1,4-Dihydroxy-2-naphthoate. 1,4-Dihydroxy-2-naphthoyl-CoA + H2O <=> 1,4-Dihydroxy-2-naphthoate + CoA (R07262, EC 3.1.2.28). Catalysed by 1,4-dihydroxy-2-naphthoyl-CoA hydrolase: JDM601_1942.
8) 1,4-Dihydroxy-2-naphthoate + all-trans-Polyprenyl diphosphate => Demethylmenaquinol. all-trans-Polyprenyl diphosphate + 1,4-Dihydroxy-2-naphthoate <=> Demethylmenaquinol + Diphosphate + CO2 (R10757, EC 2.5.1.74). Catalysed by 1,4-dihydroxy-2-naphthoate polyprenyltransferase: menA (JDM601_0531).
9) Demethylmenaquinol => Menaquinol. Demethylmenaquinol + S-Adenosyl-L-methionine <=> Menaquinol + S-Adenosyl-L-homocysteine (R09736, EC 2.1.1.163). Catalysed by demethylmenaquinone methyltransferase / 2-methoxy-6-polyprenyl-1,4-benzoquinol methylase: ubiE (JDM601_0552).

[Further reactions]
* 2-Methoxy-6-all-trans-polyprenyl-1,4-benzoquinol => 5-Methoxy-2-methyl-3-(all-trans-polyprenyl)benzene-1,4-diol. S-Adenosyl-L-methionine + 2-Methoxy-6-all-trans-polyprenyl-1,4-benzoquinol <=> S-Adenosyl-L-homocysteine + 5-Methoxy-2-methyl-3-(all-trans-polyprenyl)benzene-1,4-diol (R09737, EC 2.1.1.201). Catalysed by demethylmenaquinone methyltransferase / 2-methoxy-6-polyprenyl-1,4-benzoquinol methylase: ubiE.
* Phylloquinone => Phylloquinol. Phylloquinone + NADH + H+ <=> Phylloquinol + NAD+ (R03816, EC 1.6.5.2). Catalysed by NAD(P)H dehydrogenase (quinone): JDM601_0213.
* Menaquinone => Menaquinol. Menaquinone + H+ + NADH <=> Menaquinol + NAD+ (R02964, EC 1.6.5.2). Catalysed by NAD(P)H dehydrogenase (quinone): JDM601_0213.
* 2-Polyprenyl-6-methoxy-1,4-benzoquinone + S-Adenosyl-L-methionine <=> 2-Polyprenyl-3-methyl-6-methoxy-1,4-benzoquinone + S-Adenosyl-L-homocysteine (R08774). Catalysed by demethylmenaquinone methyltransferase / 2-methoxy-6-polyprenyl-1,4-benzoquinol methylase: ubiE.

[Compounds on the reference map, across all species]
L-Tyrosine; 4-Hydroxybenzoate; p-Coumaroyl-CoA; Chorismate; Geranyl diphosphate; Geranylgeranyl diphosphate; Ubiquinol; Ubiquinone; trans-Cinnamate; Homogentisate; 4-Coumarate; Menaquinone; Isochorismate; 3-(4-Hydroxyphenyl)pyruvate; Phylloquinone; alpha-Tocopherol; gamma-Tocopherol; 2-Succinylbenzoate; 4-Hydroxybenzoyl-CoA; 2-Succinylbenzoyl-CoA; Phylloquinol; 1,4-Dihydroxy-2-naphthoate; (R)-3-(4-Hydroxyphenyl)lactate; 4-(beta-D-Glucosyloxy)benzoate; all-trans-Nonaprenyl diphosphate; Phytyl diphosphate; 2-Polyprenylphenol; (1R,6R)-6-Hydroxy-2-succinylcyclohexa-2,4-diene-1-carboxylate; Menaquinol; all-trans-Polyprenyl diphosphate; 4-Hydroxy-3-polyprenylbenzoate; Vitamin K1 epoxide; Spirodilactone; Geranylhydroquinone; 2-Phytyl-1,4-naphthoquinone; delta-Tocopherol; beta-Tocopherol; alpha-Tocotrienol; beta-Tocotrienol; gamma-Tocotrienol; delta-Tocotrienol; 1,4-Dihydroxy-2-naphthoyl-CoA; 2-Methyl-6-phytylquinol; 2,3-Dimethyl-5-phytylquinol; 2-Succinyl-5-enolpyruvyl-6-hydroxy-3-cyclohexene-1-carboxylate; Plastoquinol-9; Futalosine; Dehypoxanthine futalosine; Cyclic dehypoxanthine futalosine; 1,4-Dihydroxy-6-naphthoate; Shikonin; 2-Polyprenyl-6-hydroxyphenol; 2-Polyprenyl-6-methoxyphenol; 3,4-Dihydroxy-5-polyprenylbenzoate; 3-Methoxy-4-hydroxy-5-polyprenylbenzoate; 2-Polyprenyl-3-methyl-6-methoxy-1,4-benzoquinone; 2-Polyprenyl-3-methyl-5-hydroxy-6-methoxy-1,4-benzoquinone; 2-Methyl-6-solanyl-1,4-benzoquinol; Geranyl-hydroxybenzoate; 3''-Hydroxy-geranylhydroquinone; Deoxyshikonin; Dihydroechinofuran; Dihydroshikonofuran; Demethylmenaquinol; 2-Methoxy-6-all-trans-polyprenyl-1,4-benzoquinol; 5-Methoxy-2-methyl-3-(all-trans-polyprenyl)benzene-1,4-diol; 2,3-Epoxymenaquinone; 6-Geranylgeranyl-2-methylbenzene-1,4-diol; 6-Geranylgeranyl-2,3-dimethylbenzene-1,4-diol; 3-[(1-Carboxyvinyl)oxy]benzoate; 6-Amino-6-deoxyfutalosine; Demethylphylloquinol; 3-Demethylubiquinol; 2-Carboxy-1,4-naphthoquinone

[Related pathways]
* Oxidative phosphorylation; Phenylalanine, tyrosine and tryptophan biosynthesis; Terpenoid backbone biosynthesis
